A KEGG organism pathway
Organism: Methylovirgula ligni (Prokaryotes > Bacteria > Alphaproteobacteria > Methylovirgula)
Derived from the reference map by orthology, which does not show that the pathway is active here.

Genes
  CWB41_07550: glycosyltransferase WbuB [K03208]
  CWB41_07510: putative colanic acid biosynthesis acetyltransferase [K03818; EC 2.3.1.-]
  cysE (CWB41_10735): serine O-acetyltransferase [K00640; EC 2.3.1.30]
  cysE (CWB41_14335): serine O-acetyltransferase [K00640; EC 2.3.1.30]

Name of this pathway: Exopolysaccharide biosynthesis - Methylovirgula ligni
KEGG pathway mlg00543
Class: Metabolism > Glycan biosynthesis and metabolism

Extracellular polysaccharides or exopolysaccharides (EPS) are diverse macromolecules synthesized by microorganisms and secreted into the surrounding environment. Major parts of biofilms for bacterial communities are formed by exopolysaccharides, such as colonic acid, alginate, Psl polysaccharide, poly-N-acetyl-glucosamine and vibrio polysaccharide. Other examples of EPSs include amylovoran and stewartan in plant-pathogenic bacteria, as well as industrially used xanthan.
